L-kynurenine degradation in Exophiala dermatitidis NIH/UT8656

Class: Amino-acid degradation. Proteins placed by automatic annotation (unreviewed entries).

Sub-pathway: L-alanine and anthranilate from L-kynurenine
Step 1 of 1: kynureninase (EC 3.7.1.3). Genes: BNA5 (HMPREF1120_01228, H6BMK0)
  3-hydroxy-L-kynurenine + H2O = 3-hydroxyanthranilate + L-alanine + H(+) [RHEA:25143]
  L-kynurenine + H2O = anthranilate + L-alanine + H(+) [RHEA:16813]
